Chorismate biosynthesis in candidate division MSBL1 archaeon SCGC-AAA259E17

Class: Metabolic intermediate biosynthesis. Proteins placed by automatic annotation (unreviewed entries).

Sub-pathway: chorismate from D-erythrose 4-phosphate and phosphoenolpyruvate
Step 3 of 7: 3-dehydroquinate dehydratase (EC 4.2.1.10). Genes: aroD (AKJ64_01020, A0A133UGC2)
  3-dehydroquinate = 3-dehydroshikimate + H2O [RHEA:21096]
Step 4 of 7: shikimate dehydrogenase (NADP(+)) (EC 1.1.1.25). Genes: aroE (AKJ64_01750, A0A133UFS9)
  shikimate + NADP(+) = 3-dehydroshikimate + NADPH + H(+) [RHEA:17737]
Step 5 of 7: shikimate kinase (EC 2.7.1.71). Genes: aroK (AKJ64_01055, A0A133UGH6)
  shikimate + ATP = 3-phosphoshikimate + ADP + H(+) [RHEA:13121]
Step 6 of 7: 3-phosphoshikimate 1-carboxyvinyltransferase (EC 2.5.1.19). Genes: AKJ64_03585 (A0A133UDJ1), aroA (AKJ64_01045, A0A133UGR0)
  3-phosphoshikimate + phosphoenolpyruvate = 5-O-(1-carboxyvinyl)-3-phosphoshikimate + phosphate [RHEA:21256]
Step 7 of 7: chorismate synthase (EC 4.2.3.5). Genes: aroC (AKJ64_01050, A0A133UGH0)
  5-O-(1-carboxyvinyl)-3-phosphoshikimate = chorismate + phosphate [RHEA:21020]
